# Polyketide sugar unit biosynthesis - Vibrio nigripulchritudo
KEGG pathway vni00523
Organism: Vibrio nigripulchritudo (Prokaryotes > Bacteria > other Gammaproteobacteria > Vibrio)
Projected from a reference pathway through KEGG orthologs, so not all of it need apply to this organism.
Class: Metabolism > Metabolism of terpenoids and polyketides

[dTDP-L-Rha biosynthesis, Glc-1P => dTDP-L-Rha (module M00793, complete in this genome)]
1. D-Glucose 1-phosphate => dTDP-glucose. dTTP + D-Glucose 1-phosphate <=> Diphosphate + dTDP-glucose (R02328, EC 2.7.7.24). Catalysed by glucose-1-phosphate thymidylyltransferase: rmlA (VIBNI_A3645).
2. dTDP-glucose => dTDP-4-oxo-6-deoxy-D-glucose. dTDP-glucose <=> dTDP-4-oxo-6-deoxy-D-glucose + H2O (R06513, EC 4.2.1.46). Catalysed by dTDP-glucose 4,6-dehydratase: rffG (VIBNI_A3646).
3. dTDP-4-oxo-6-deoxy-D-glucose <=> dTDP-4-dehydro-beta-L-rhamnose (R06514, EC 5.1.3.13). Catalysed by dTDP-4-dehydrorhamnose 3,5-epimerase: rfbC (VIBNI_A3643).
4. dTDP-4-dehydro-beta-L-rhamnose => dTDP-L-rhamnose. dTDP-L-rhamnose + NADP+ <=> dTDP-4-dehydro-beta-L-rhamnose + NADPH + H+ (R02777, EC 1.1.1.133). Catalysed by dTDP-4-dehydrorhamnose reductase: rmlD (VIBNI_A3644).

[Modules complete in this genome]
dTDP-L-Rha biosynthesis, Glc-1P => dTDP-L-Rha (M00793)
